MapMan bin: Nutrient uptake > sulfur assimilation > sulfite detoxification > sulfite oxidase
Species: Panicum hallii
Database: MapMan bin assignment (PLAZA 5.0)
Identifier: 25.2.2.1
Parent bin: Nutrient uptake > sulfur assimilation > sulfite detoxification

Genes assigned to this bin (2):
- Pahal.3G415600
- Pahal.6G276500
